A KEGG organism pathway
Organism: Radiobacillus kanasensis (Prokaryotes > Bacteria > Bacilli > Radiobacillus)
The steps and any description are KEGG's general ones. This genome's genes are matched to them by orthology.

Reaction sequence 1:
1. L-Aspartate => 4-Phospho-L-aspartate. ATP + L-Aspartate <=> ADP + 4-Phospho-L-aspartate (R00480, EC 2.7.2.4). Catalysed by aspartate kinase: dapG (KO561_09150), KO561_10830.
2. 4-Phospho-L-aspartate => L-Aspartate 4-semialdehyde. L-Aspartate 4-semialdehyde + Orthophosphate + NADP+ <=> 4-Phospho-L-aspartate + NADPH + H+ (R02291, EC 1.2.1.11). Catalysed by aspartate-semialdehyde dehydrogenase: asd (KO561_09145).
3. L-Aspartate 4-semialdehyde => (2S,4S)-4-Hydroxy-2,3,4,5-tetrahydrodipicolinate. L-Aspartate 4-semialdehyde + Pyruvate <=> (2S,4S)-4-Hydroxy-2,3,4,5-tetrahydrodipicolinate + H2O (R10147, EC 4.3.3.7). Catalysed by 4-hydroxy-tetrahydrodipicolinate synthase: dapA (KO561_09155), dapA (KO561_09775), dapA (KO561_16525), dapA (KO561_16550).
4. (2S,4S)-4-Hydroxy-2,3,4,5-tetrahydrodipicolinate => 2,3,4,5-Tetrahydrodipicolinate. 2,3,4,5-Tetrahydrodipicolinate + NAD+ + H2O <=> (2S,4S)-4-Hydroxy-2,3,4,5-tetrahydrodipicolinate + NADH + H+ (R04198, EC 1.17.1.8). Catalysed by 4-hydroxy-tetrahydrodipicolinate reductase: dapB (KO561_10245). Alternatively: 2,3,4,5-Tetrahydrodipicolinate + NADP+ + H2O <=> (2S,4S)-4-Hydroxy-2,3,4,5-tetrahydrodipicolinate + NADPH + H+ (R04199, EC 1.17.1.8). Catalysed by 4-hydroxy-tetrahydrodipicolinate reductase: dapB.
5. 2,3,4,5-Tetrahydrodipicolinate => N-Acetyl-L-2-amino-6-oxopimelate. 2,3,4,5-Tetrahydrodipicolinate + Acetyl-CoA + H2O <=> N-Acetyl-L-2-amino-6-oxopimelate + CoA (R04364, EC 2.3.1.89). Catalysed by tetrahydrodipicolinate N-acetyltransferase: dapD (KO561_08045).
6. N-Acetyl-L-2-amino-6-oxopimelate => N6-Acetyl-LL-2,6-diaminoheptanedioate. N6-Acetyl-LL-2,6-diaminoheptanedioate + 2-Oxoglutarate <=> N-Acetyl-L-2-amino-6-oxopimelate + L-Glutamate (R04467, EC 2.6.1.-). Catalysed by aminotransferase: KO561_08005.
7. N6-Acetyl-LL-2,6-diaminoheptanedioate <=> LL-2,6-Diaminoheptanedioate. N6-Acetyl-LL-2,6-diaminoheptanedioate + H2O <=> Acetate + LL-2,6-Diaminoheptanedioate (R02733, EC 3.5.1.47). Catalysed by N-acetyldiaminopimelate deacetylase: KO561_08050.
8. LL-2,6-Diaminoheptanedioate <=> meso-2,6-Diaminoheptanedioate (R02735, EC 5.1.1.7). Catalysed by diaminopimelate epimerase: dapF (KO561_13520).
9. meso-2,6-Diaminoheptanedioate => L-Lysine. meso-2,6-Diaminoheptanedioate <=> L-Lysine + CO2 (R00451, EC 4.1.1.20). Catalysed by diaminopimelate decarboxylase: lysA (KO561_10625).

Further reactions:
- N-Succinyl-2-L-amino-6-oxoheptanedioate <=> N-Succinyl-LL-2,6-diaminoheptanedioate. N-Succinyl-LL-2,6-diaminoheptanedioate + 2-Oxoglutarate <=> N-Succinyl-2-L-amino-6-oxoheptanedioate + L-Glutamate (R04475, EC 2.6.1.17). Catalysed by acetylornithine/N-succinyldiaminopimelate aminotransferase: KO561_18385.
- meso-2,6-Diaminoheptanedioate => UDP-N-acetylmuramoyl-L-alanyl-gamma-D-glutamyl-meso-2,6-diaminopimelate. ATP + UDP-N-acetylmuramoyl-L-alanyl-D-glutamate + meso-2,6-Diaminoheptanedioate <=> ADP + Orthophosphate + UDP-N-acetylmuramoyl-L-alanyl-gamma-D-glutamyl-meso-2,6-diaminopimelate (R02788, EC 6.3.2.13). Catalysed by UDP-N-acetylmuramoyl-L-alanyl-D-glutamate--2,6-diaminopimelate ligase: KO561_08390.
- UDP-N-acetylmuramoyl-L-alanyl-gamma-D-glutamyl-meso-2,6-diaminopimelate => UDP-N-acetylmuramoyl-L-alanyl-D-glutamyl-6-carboxy-L-lysyl-D-alanyl-D-alanine. ATP + UDP-N-acetylmuramoyl-L-alanyl-gamma-D-glutamyl-meso-2,6-diaminopimelate + D-Alanyl-D-alanine <=> ADP + Orthophosphate + UDP-N-acetylmuramoyl-L-alanyl-D-glutamyl-6-carboxy-L-lysyl-D-alanyl-D-alanine (R04617, EC 6.3.2.10). Catalysed by UDP-N-acetylmuramoyl-tripeptide--D-alanyl-D-alanine ligase: KO561_08395.
- L-Homoserine <=> L-Aspartate 4-semialdehyde. L-Homoserine + NAD+ <=> L-Aspartate 4-semialdehyde + NADH + H+ (R01773, EC 1.1.1.3). Catalysed by homoserine dehydrogenase: KO561_13560, KO561_18695.
- L-Homoserine <=> L-Aspartate 4-semialdehyde. L-Homoserine + NADP+ <=> L-Aspartate 4-semialdehyde + NADPH + H+ (R01775, EC 1.1.1.3). Catalysed by homoserine dehydrogenase: KO561_13560, KO561_18695.

The pathway described above: Lysine biosynthesis - Radiobacillus kanasensis
KEGG pathway rax00300
Class: Metabolism > Amino acid metabolism

Modules complete in this genome:
- Lysine biosynthesis, acetyl-DAP pathway, aspartate => lysine (M00525)
